Organism: Phaeodactylibacter luteus. Proteins placed by automatic annotation (unreviewed entries).

Member: phenylacetate--CoA ligase (EC 6.2.1.30). Genes: FRY97_03000 (A0A5C6S1V4)
  2-phenylacetate + ATP + CoA = phenylacetyl-CoA + AMP + diphosphate [RHEA:20956]

Pathway: phenylacetate degradation (aromatic compound metabolism) in Phaeodactylibacter luteus.
